EMBL GEMs Pseudoxanthomonas indica P15: genome-scale metabolic model of Pseudoxanthomonas indica P15
Built automatically with CarveMe from the RefSeq genome (Machado et al. 2018, PMID 30192979).

The model has 1563 reactions, 1142 metabolites and 733 genes. Metabolites by compartment: cytosol 797, periplasm 200, extracellular space 145.
The model file names no subsystems; reactions are grouped by the subsystem or pathway that their identifiers have in BiGG, VMH, KEGG or MetaCyc, so a group may be only a fragment of its pathway.

Subsystems (reactions, genes):
- Glycerophospholipid metabolism: 160, 19
- Exchange and demand reactions: 147, 0
- Cofactor and Prosthetic Group Biosynthesis: 127, 104
- Transport, Inner Membrane: 116, 47
- Cell Envelope Biosynthesis: 99, 43
- Nucleotide Salvage Pathway: 81, 59
- Alternate Carbon Metabolism: 73, 59
- Transport, Outer Membrane Porin: 64, 5
- Membrane Lipid Metabolism: 55, 29
- Transport: 44, 29
- Arginine and proline metabolism: 34, 23
- Transport, extracellular: 33, 19
- Murein Recycling: 25, 21
- Inorganic Ion Transport and Metabolism: 25, 27
- Transport, Outer Membrane: 24, 16
- Purine and Pyrimidine Biosynthesis: 23, 22
- Valine, leucine, and isoleucine metabolism: 20, 11
- Tyrosine, Tryptophan, and Phenylalanine Metabolism: 20, 21
- Reactions with no subsystem: 20, 11
- Lipopolysaccharide Biosynthesis / Recycling: 19, 15
- Glycolysis / Gluconeogenesis: 17, 22
- Lysine metabolism: 16, 8
- Histidine metabolism: 16, 19
- Methionine Metabolism: 14, 14
- Oxidative Phosphorylation: 14, 25
- Pentose phosphate pathway: 14, 12
- Threonine and Lysine Metabolism: 12, 14
- Murein Biosynthesis: 12, 8
- Cysteine Metabolism: 11, 15
- Folate Metabolism: 11, 12
- PHAs Metabolism: 10, 1
- Citric Acid Cycle: 10, 14
- 4 hydroxyphenylacetate catabolism: 8, 4
- Pyruvate metabolism: 8, 9
- Nitrogen metabolism: 8, 9
- Glycine and Serine Metabolism: 8, 9
- Alanine and Aspartate Metabolism: 7, 12
- Anaplerotic Reactions: 7, 8
- Lipids: 6, 3
- Vitamins and Cofactor Biosynthesis: 6, 4
- Tyrosine metabolism: 5, 5
- Amino acids and related molecules: 5, 2
- NAD Metabolism: 5, 5
- Methylglyoxal Metabolism: 4, 10
- Valine, leucine and isoleucine degradation: 4, 3
- Carbohydrates and related molecules: 4, 1
- Glutamate metabolism: 4, 6
- Aromatic Acid Breakdown: 3, 2
- Fatty Acid Degradation: 3, 3
- Amino Acid Metabolism: 3, 2
- Aromatic Compound degradation: 3, 1
- Energy Metabolism: 3, 1
- Fatty acid activation: 3, 1
- Glycine, serine, alanine, and threonine metabolism: 3, 2
- Glyoxylate Metabolism: 3, 2
- Central Metabolism: 3, 5
- Mannan Metabolism: 3, 1
- Aromatic Compounds Degradation, B Ketoadipate pathway: 3, 1
- Nucleotides and nucleic acids: 2, 0
- Nucleotide Metabolism: 2, 2
- Nucleotides: 2, 3
- Purine synthesis: 2, 1
- TCA cycle: 2, 2
- Redox Metabolism: 2, 2
- Alternate Carbon and Nitrogen source, Amines and Polyamines Metabolism: 2, 1
- Membrane bioenergetics: 2, 1
- Purine metabolism: 2, 0
- Pyrimidine metabolism: 2, 2
- Secondary transporters: 2, 1
- Folate biosynthesis: 2, 1
- Riboflavin metabolism: 2, 2
- Galactose metabolism: 2, 0
- Glyoxylate and dicarboxylate metabolism: 2, 1
- Terpenoid backbone biosynthesis: 2, 2
- Starch and sucrose metabolism: 2, 2
- Fructose and mannose metabolism: 2, 1
- Biomass and maintenance functions: 2, 4
- Gluconeogenesis: 2, 2
- Phenylalanine metabolism: 2, 1
- Respiration: 2, 2
- Xylan Metabolism: 2, 1
- Coenzymes and prosthetic groups: 1, 0
- IMP Biosynthesis: 1, 2
- Glycerolipid metabolism: 1, 2
- Urea cycle/amino group metabolism: 1, 1
- Cellulose Metabolism: 1, 0
- Other Amino Acid Metabolism: 1, 1
- Glycine, serine and threonine metabolism: 1, 1
- Fatty Acid Metabolism: 1, 1
- Lysine biosynthesis: 1, 1
- Methane metabolism: 1, 2
- Putative Transporters: 1, 2
- DGLU transport: 1, 0
- Glutathione metabolism: 1, 2
- Butanoate metabolism: 1, 1
- Citrate cycle (TCA cycle): 1, 1
- Channel-type facilitator: 1, 4
- Polyprenyl Metabolism: 1, 1
- Inositol phosphate metabolism: 1, 0
- 1 2 Propanediol Catabolism: 1, 1
- Inositol Metabolism: 1, 2
- Propanoate metabolism: 1, 1
- Other: 1, 0
- Vitamin B6 metabolism: 1, 2
- Pyridoxine Metabolism: 1, 1
- Alternate Carbon source: 1, 0
- SUC transport: 1, 0
- Phosphate and sulfur: 1, 2
- Lipopolysaccharide biosynthesis: 1, 0
- Cofactor and Prosthetic Group Metabolism: 1, 4

Biomass reaction Biomass reaction: 0.000215957 10-Formyltetrahydrofolate + 0.497466 L-Alanine + 0.000215957 S-Adenosyl-L-methionine + 0.286451 L-Arginine + 0.233442 L-Asparagine + 0.233442 L-Aspartate + 52.4155 ATP + 0.00504062 Calcium + 0.00504062 Chloride + 0.000557809 Coenzyme A + 9.68419e-05 Co2+ + 0.129292 CTP + 0.000686609 Cu2+ + 0.0886878 L-Cysteine + 0.0253397 DATP + 0.0261638 DCTP + 0.0261638 DGTP + 0.0253397 DTTP + 0.000215957 Flavin adenine dinucleotide oxidized + 0.00650293 Fe2+ + 0.00756142 Fe3+ + 0.254849 L-Glutamine + 0.254849 L-Glutamate + 0.59329 Glycine + 0.208303 GTP + 47.0666 H2O + 0.0917461 L-Histidine + 0.281354 L-Isoleucine + 0.189029 Potassium + 0.436303 L-Leucine + 0.332324 L-Lysine + 0.148832 L-Methionine + 0.00840103 Magnesium + 0.000215957 5,10-Methylenetetrahydrofolate + 0.000669178 Mn2+ + 9.68419e-05 Menaquinol 8 + 0.00177318 Nicotinamide adenine dinucleotide + 0.000432883 Nicotinamide adenine dinucleotide phosphate + 0.179414 L-Phenylalanine + 0.214074 L-Proline + 0.000215957 Pyridoxal 5'-phosphate + 0.000215957 Riboflavin + 0.208977 L-Serine + 0.004201 Sulfate + 0.000215957 5,6,7,8-Tetrahydrofolate + 0.000215957 Thiamine diphosphate + 0.245675 L-Threonine + 0.0550478 L-Tryptophan + 0.133541 L-Tyrosine + 0.0968419 Undecaprenyl-diphospho-N-acetylmuramoyl-(N-acetylglucosamine)-L-ala-D-glu-meso-2,6-diaminopimeloyl-D-ala-D-ala + 0.139553 UTP + 0.409798 L-Valine + 0.000330231 Zinc => 52.2462 ADP + 52.2462 H+ + 52.242 Phosphate + 0.749462 Diphosphate